Organism: Populus trichocarpa
Source: PlantGSEA

Genes (1):
- Potri.010G064900

Gene set: KEGG_PROTEIN_TRANSPORT_PROTEIN_SEC20
protein transport protein SEC20
